Organism: Populus trichocarpa
Source: PlantGSEA

Genes (1):
- Potri.017G079200

Gene list: KEGG_V-TYPE_H+-TRANSPORTING_ATPASE_SUBUNIT_AC39
V-type H+-transporting ATPase subunit AC39
